Pantothenate/CoA biosynthesis in Thalassococcus S3

Genome GCF_004216475.1 (Alphaproteobacteria); 8 of 13 orthologous groups present.

- PanB, Ketopantoate hydroxymethyltransferase (COG0413; EC 2.1.2.11): CFI11_RS07065 (WP_130404432.1, 270 aa)
- PanE, Ketopantoate reductase (COG1893; EC 1.1.1.169): CFI11_RS07155 (WP_130404464.1, 326 aa), CFI11_RS19775 (WP_130409056.1, 325 aa)
- GadA, Aspartate 1-decarboxylase (COG0076; EC 4.1.1.11): CFI11_RS01600 (WP_130402410.1, 473 aa), CFI11_RS20865 (WP_165390347.1, 478 aa)
- PanC, Pantothenate synthetase (pantoate--beta-alanine ligase, AMP-forming) (COG0414; EC 6.3.2.1): CFI11_RS07060 (WP_130404430.1, 280 aa)
- CoaA, Pantothenate kinase (COG1072; EC 2.7.1.33): CFI11_RS04855 (WP_254449025.1, 224 aa)
- CoaBC, Phosphopantothenoylcysteine synthetase (COG0452; EC 4.1.1.36;EC 6.3.2.5): CFI11_RS20465 (WP_130409299.1, 398 aa)
- CoaD, Phosphopantetheine adenylyltransferase (COG0669; EC 2.7.7.3): CFI11_RS13435 (WP_130406769.1, 163 aa)
- CoaE, Dephospho-CoA kinase (COG0237; EC 2.7.1.24): CFI11_RS00015 (WP_130401806.1, 196 aa)
Not found in this genome: PanD (COG0853), aPPS (COG1701), PanK (COG5146), PoK (COG1829), CAB4 (COG1019)
